Pathway: Glycolysis / Gluconeogenesis - Ralstonia pickettii DTP0602
KEGG pathway rpj00010
Organism: Ralstonia pickettii DTP0602 (Prokaryotes > Bacteria > Betaproteobacteria > Ralstonia)
Genes are placed on KEGG's reference pathway by orthology. The organism may not use every step.
Class: Metabolism > Carbohydrate metabolism

Glycolysis is the process of converting glucose into pyruvate and generating small amounts of ATP (energy) and NADH (reducing power). It is a central pathway that produces important precursor metabolites: six-carbon compounds of glucose-6P and fructose-6P and three-carbon compounds of glycerone-P, glyceraldehyde-3P, glycerate-3P, phosphoenolpyruvate, and pyruvate. Acetyl-CoA, another important precursor metabolite, is produced by oxidative decarboxylation of pyruvate. When the enzyme genes of this pathway are examined in completely sequenced genomes, the reaction steps of three-carbon compounds from glycerone-P to pyruvate form a conserved core module, which is found in almost all organisms and which sometimes contains operon structures in bacterial genomes. Gluconeogenesis is a synthesis pathway of glucose from noncarbohydrate precursors. It is essentially a reversal of glycolysis with minor variations of alternative paths.

Glycolysis (Embden-Meyerhof pathway), glucose => pyruvate (module M00001, complete in this genome):
Step 1: alpha-D-Glucose => alpha-D-Glucose 6-phosphate. ATP + alpha-D-Glucose <=> ADP + alpha-D-Glucose 6-phosphate (R01786, EC 2.7.1.2). Catalysed by glucokinase: N234_34320.
Step 2: alpha-D-Glucose 6-phosphate <=> D-Fructose 6-phosphate (R13199, EC 5.3.1.9). Catalysed by glucose-6-phosphate isomerase: N234_07495, N234_28965.
Step 3: D-Fructose 6-phosphate => D-Fructose 1,6-bisphosphate. ATP + D-Fructose 6-phosphate <=> ADP + D-Fructose 1,6-bisphosphate (R00756, EC 2.7.1.11). Catalysed by 6-phosphofructokinase 2: N234_08470.
Step 4: D-Fructose 1,6-bisphosphate <=> Glycerone phosphate + D-Glyceraldehyde 3-phosphate (R01068, EC 4.1.2.13). Catalysed by fructose-bisphosphate aldolase, class I: N234_23820; fructose-bisphosphate aldolase, class II: N234_02810, N234_28282.
Step 5: Glycerone phosphate <=> D-Glyceraldehyde 3-phosphate. D-Glyceraldehyde 3-phosphate <=> Glycerone phosphate (R01015, EC 5.3.1.1). Catalysed by triosephosphate isomerase (TIM): N234_04915.
Step 6: D-Glyceraldehyde 3-phosphate <=> 3-Phospho-D-glyceroyl phosphate. D-Glyceraldehyde 3-phosphate + Orthophosphate + NAD+ <=> 3-Phospho-D-glyceroyl phosphate + NADH + H+ (R01061, EC 1.2.1.12). Catalysed by glyceraldehyde 3-phosphate dehydrogenase (phosphorylating): N234_17885, N234_28290.
Step 7: 3-Phospho-D-glyceroyl phosphate <=> 3-Phospho-D-glycerate. ATP + 3-Phospho-D-glycerate <=> ADP + 3-Phospho-D-glyceroyl phosphate (R01512, EC 2.7.2.3). Catalysed by phosphoglycerate kinase: N234_02800, N234_28285.
Step 8: 3-Phospho-D-glycerate <=> 2-Phospho-D-glycerate. 2-Phospho-D-glycerate <=> 3-Phospho-D-glycerate (R01518, EC 5.4.2.11). Catalysed by 2,3-bisphosphoglycerate-dependent phosphoglycerate mutase: gpmA (N234_01535); 2,3-bisphosphoglycerate-dependent phosphoglycerate mutase: N234_02380.
Step 9: 2-Phospho-D-glycerate <=> Phosphoenolpyruvate. 2-Phospho-D-glycerate <=> Phosphoenolpyruvate + H2O (R00658, EC 4.2.1.11). Catalysed by enolase 1/2/3: eno (N234_05610), eno (N234_23005).
Step 10: Phosphoenolpyruvate => Pyruvate. ATP + Pyruvate <=> ADP + Phosphoenolpyruvate (R00200, EC 2.7.1.40). Catalysed by pyruvate kinase: N234_02805, N234_12040, N234_23000, N234_20115.

Gluconeogenesis, oxaloacetate => fructose-6P (module M00003, complete in this genome):
Step 1: Oxaloacetate => Phosphoenolpyruvate. GTP + Oxaloacetate <=> GDP + Phosphoenolpyruvate + CO2 (R00431, EC 4.1.1.32). Catalysed by phosphoenolpyruvate carboxykinase (GTP): N234_20720. Alternatively: ITP + Oxaloacetate <=> IDP + Phosphoenolpyruvate + CO2 (R00726, EC 4.1.1.32). Catalysed by phosphoenolpyruvate carboxykinase (GTP): N234_20720.
Step 2: Phosphoenolpyruvate <=> 2-Phospho-D-glycerate. Reaction R00658 (eno), as in step 9 of module M00001.
Step 3: 2-Phospho-D-glycerate <=> 3-Phospho-D-glycerate. Reaction R01518 (gpmA, N234_02380), as in step 8 of module M00001.
Step 4: 3-Phospho-D-glycerate <=> 3-Phospho-D-glyceroyl phosphate. Reaction R01512 (N234_02800, N234_28285), as in step 7 of module M00001.
Step 5: 3-Phospho-D-glyceroyl phosphate <=> D-Glyceraldehyde 3-phosphate. Reaction R01061 (N234_17885, N234_28290), as in step 6 of module M00001.
Step 6: D-Glyceraldehyde 3-phosphate <=> Glycerone phosphate. Reaction R01015 (N234_04915), as in step 5 of module M00001.
Step 7: Glycerone phosphate + D-Glyceraldehyde 3-phosphate <=> D-Fructose 1,6-bisphosphate. Reaction R01068 (N234_23820, N234_02810, N234_28282), as in step 4 of module M00001.
Step 8: D-Fructose 1,6-bisphosphate => D-Fructose 6-phosphate. D-Fructose 1,6-bisphosphate + H2O <=> D-Fructose 6-phosphate + Orthophosphate (R00762, EC 3.1.3.11). Catalysed by fructose-1,6-bisphosphatase I / sedoheptulose-1,7-bisphosphatase: N234_28310; fructose-1,6-bisphosphatase I: N234_04670.

Pyruvate oxidation, pyruvate => acetyl-CoA (module M00307, complete in this genome):
Step 1: Pyruvate + Thiamin diphosphate => 2-(alpha-Hydroxyethyl)thiamine diphosphate. Pyruvate + Thiamin diphosphate <=> 2-(alpha-Hydroxyethyl)thiamine diphosphate + CO2 (R00014, EC 1.2.4.1). Catalysed by pyruvate dehydrogenase E1 component subunit alpha: N234_08630; pyruvate dehydrogenase E1 component subunit beta: N234_08625; pyruvate dehydrogenase E1 component: aceE (N234_22355), aceE (N234_06870), aceE (N234_10625).
Step 2: 2-(alpha-Hydroxyethyl)thiamine diphosphate + Enzyme N6-(lipoyl)lysine <=> [Dihydrolipoyllysine-residue acetyltransferase] S-acetyldihydrolipoyllysine + Thiamin diphosphate (R03270, EC 1.2.4.1). Catalysed by pyruvate dehydrogenase E1 component subunit alpha: N234_08630; pyruvate dehydrogenase E1 component subunit beta: N234_08625; pyruvate dehydrogenase E1 component: aceE.
Step 3: [Dihydrolipoyllysine-residue acetyltransferase] S-acetyldihydrolipoyllysine <=> Acetyl-CoA + Enzyme N6-(dihydrolipoyl)lysine. Acetyl-CoA + Enzyme N6-(dihydrolipoyl)lysine <=> CoA + [Dihydrolipoyllysine-residue acetyltransferase] S-acetyldihydrolipoyllysine (R02569, EC 2.3.1.12). Catalysed by pyruvate dehydrogenase E2 component (dihydrolipoyllysine-residue acetyltransferase): N234_21665, N234_08620, N234_06875.
* Alternative to steps 1-3: Pyruvate => Acetyl-CoA. Pyruvate + CoA + NAD+ <=> Acetyl-CoA + CO2 + NADH + H+ (R00209, EC 1.2.1.104). Catalysed by pyruvate dehydrogenase E1 component subunit alpha: N234_08630; pyruvate dehydrogenase E1 component subunit beta: N234_08625; pyruvate dehydrogenase E1 component: aceE; dihydrolipoyl dehydrogenase: N234_30790, N234_13475, N234_26550, N234_06885; pyruvate dehydrogenase E2 component (dihydrolipoyllysine-residue acetyltransferase): N234_21665, N234_08620, N234_06875.
Step 4: Enzyme N6-(dihydrolipoyl)lysine <=> Enzyme N6-(lipoyl)lysine. Enzyme N6-(dihydrolipoyl)lysine + NAD+ <=> Enzyme N6-(lipoyl)lysine + NADH + H+ (R07618, EC 1.8.1.4). Catalysed by dihydrolipoyl dehydrogenase: N234_30790, N234_13475, N234_26550, N234_06885.

Further reactions:
* beta-D-Glucose => beta-D-Glucose 6-phosphate. ATP + beta-D-Glucose <=> ADP + beta-D-Glucose 6-phosphate (R01600, EC 2.7.1.2). Catalysed by glucokinase: N234_34320.
* alpha-D-Glucose 6-phosphate <=> beta-D-Glucose 6-phosphate (R02739, EC 5.3.1.9). Catalysed by glucose-6-phosphate isomerase: N234_07495, N234_28965.
* alpha-D-Glucose 6-phosphate <=> beta-D-Fructose 6-phosphate (R02740, EC 5.3.1.9). Catalysed by glucose-6-phosphate isomerase: N234_07495, N234_28965.
* Pyruvate <=> Phosphoenolpyruvate. ATP + Pyruvate + H2O <=> AMP + Phosphoenolpyruvate + Orthophosphate (R00199, EC 2.7.9.2). Catalysed by pyruvate, water dikinase: N234_08640, N234_11375.
* Acetyl-CoA => Acetate. ATP + Acetate + CoA <=> ADP + Acetyl-CoA + Orthophosphate (R00229, EC 6.2.1.13). Catalysed by acetate---CoA ligase (ADP-forming): N234_21480, N234_26195, N234_23290, N234_10185, N234_33745, N234_33860.
* Acetate => Acetyl-CoA. ATP + Acetate + CoA <=> AMP + Diphosphate + Acetyl-CoA (R00235, EC 6.2.1.1). Catalysed by acetyl-CoA synthetase: N234_08365, N234_08635, N234_12565, N234_26585, N234_22680, N234_28105, N234_05640, N234_25040, N234_14385.
* Acetaldehyde <=> Acetate. Acetaldehyde + NAD+ + H2O <=> Acetate + NADH + H+ (R00710, EC 1.2.1.3). Catalysed by aldehyde dehydrogenase (NAD+): N234_03770, N234_36370, N234_12630, N234_23300, N234_29465, N234_11175.
* Acetaldehyde <=> Acetate. Acetaldehyde + NADP+ + H2O <=> Acetate + NADPH + H+ (R00711, EC 1.2.1.-). Catalysed by aldehyde dehydrogenase: N234_31410.
* (S)-Lactate <=> Pyruvate. (S)-Lactate + NAD+ <=> Pyruvate + NADH + H+ (R00703, EC 1.1.1.27). Catalysed by L-lactate dehydrogenase: N234_27745.
* Ethanol <=> Acetaldehyde. Ethanol + NAD+ <=> Acetaldehyde + NADH + H+ (R00754, EC 1.1.1.1). Catalysed by S-(hydroxymethyl)glutathione dehydrogenase / alcohol dehydrogenase: N234_27135, N234_09210, N234_25585, N234_33850; alcohol dehydrogenase, propanol-preferring: N234_08475, N234_31415.
* D-Glucose 1-phosphate <=> alpha-D-Glucose 6-phosphate (R00959, EC 5.4.2.2). Catalysed by phosphomannomutase / phosphoglucomutase: N234_16540.
* Ethanol <=> Acetaldehyde. Ethanol + 2 Ferricytochrome c <=> 2 Ferrocytochrome c + Acetaldehyde + 2 H+ (R05198, EC 1.1.2.8). Catalysed by alcohol dehydrogenase (cytochrome c): N234_11945, N234_08060.

Modules complete in this genome:
* Glycolysis, core module involving three-carbon compounds (M00002)
* Gluconeogenesis, oxaloacetate => fructose-6P (M00003)
* Glycolysis (Embden-Meyerhof pathway), glucose => pyruvate (M00001)
* Pyruvate oxidation, pyruvate => acetyl-CoA (M00307)
